Pathway: Pyruvate metabolism - Hydrogenimonas sp. MAG
KEGG pathway hyo00620
Organism: Hydrogenimonas sp. MAG (Prokaryotes > Bacteria > Campylobacterota > Hydrogenimonas)
The steps and any description are KEGG's general ones. This genome's genes are matched to them by orthology.
Class: Metabolism > Carbohydrate metabolism

Pyruvate oxidation, pyruvate => acetyl-CoA (module M00307, complete in this genome):
(1) Pyruvate + Thiamin diphosphate => 2-(alpha-Hydroxyethyl)thiamine diphosphate. Pyruvate + Thiamin diphosphate <=> 2-(alpha-Hydroxyethyl)thiamine diphosphate + CO2 (R00014, EC 1.2.4.1). Catalysed by pyruvate dehydrogenase E1 component subunit alpha: NNO_1183; pyruvate dehydrogenase E1 component subunit beta: NNO_1182.
(2) 2-(alpha-Hydroxyethyl)thiamine diphosphate + Enzyme N6-(lipoyl)lysine <=> [Dihydrolipoyllysine-residue acetyltransferase] S-acetyldihydrolipoyllysine + Thiamin diphosphate (R03270, EC 1.2.4.1). Catalysed by pyruvate dehydrogenase E1 component subunit alpha: NNO_1183; pyruvate dehydrogenase E1 component subunit beta: NNO_1182.
(3) [Dihydrolipoyllysine-residue acetyltransferase] S-acetyldihydrolipoyllysine <=> Acetyl-CoA + Enzyme N6-(dihydrolipoyl)lysine. Acetyl-CoA + Enzyme N6-(dihydrolipoyl)lysine <=> CoA + [Dihydrolipoyllysine-residue acetyltransferase] S-acetyldihydrolipoyllysine (R02569, EC 2.3.1.12). Catalysed by pyruvate dehydrogenase E2 component (dihydrolipoyllysine-residue acetyltransferase): NNO_1181.
- Alternative to steps 1-3: Pyruvate => Acetyl-CoA. Pyruvate + CoA + NAD+ <=> Acetyl-CoA + CO2 + NADH + H+ (R00209, EC 1.2.1.104). Catalysed by pyruvate dehydrogenase E1 component subunit alpha: NNO_1183; pyruvate dehydrogenase E1 component subunit beta: NNO_1182; dihydrolipoyl dehydrogenase: NNO_1179; pyruvate dehydrogenase E2 component (dihydrolipoyllysine-residue acetyltransferase): NNO_1181. Alternatively: 2 Reduced ferredoxin + Acetyl-CoA + CO2 + 2 H+ <=> 2 Oxidized ferredoxin + Pyruvate + CoA (R01196, EC 1.2.7.1, 1.2.7.11). Catalysed by pyruvate ferredoxin oxidoreductase alpha subunit: NNO_0179; pyruvate ferredoxin oxidoreductase beta subunit: NNO_0180; pyruvate ferredoxin oxidoreductase delta subunit: NNO_0178; 2-oxoglutarate/2-oxoacid ferredoxin oxidoreductase subunit alpha: NNO_0851; 2-oxoglutarate/2-oxoacid ferredoxin oxidoreductase subunit beta: NNO_0852. Alternatively: Pyruvate + CoA + Oxidized flavodoxin <=> Acetyl-CoA + CO2 + Reduced flavodoxin (R10866, EC 1.2.8.1). Catalysed by pyruvate synthase (flavodoxin) subunit B: NNO_0180; pyruvate synthase (flavodoxin) subunit D: NNO_0178.
(4) Enzyme N6-(dihydrolipoyl)lysine <=> Enzyme N6-(lipoyl)lysine. Enzyme N6-(dihydrolipoyl)lysine + NAD+ <=> Enzyme N6-(lipoyl)lysine + NADH + H+ (R07618, EC 1.8.1.4). Catalysed by dihydrolipoyl dehydrogenase: NNO_1179.

Phosphate acetyltransferase-acetate kinase pathway, acetyl-CoA => acetate (module M00579, complete in this genome):
(1) Acetyl-CoA <=> Acetyl phosphate. Acetyl-CoA + Orthophosphate <=> CoA + Acetyl phosphate (R00230, EC 2.3.1.8). Catalysed by phosphate acetyltransferase: NNO_1416.
(2) Acetyl phosphate <=> Acetate. ATP + Acetate <=> ADP + Acetyl phosphate (R00315, EC 2.7.2.1). Catalysed by acetate kinase: NNO_1415.

Further reactions:
- (S)-Malate <=> Pyruvate + CO2. (S)-Malate + NADP+ <=> Pyruvate + CO2 + NADPH + H+ (R00216, EC 1.1.1.40). Catalysed by malate dehydrogenase (oxaloacetate-decarboxylating)(NADP+): NNO_0143.
- Oxaloacetate <=> (S)-Malate. (S)-Malate + NAD+ <=> Oxaloacetate + NADH + H+ (R00342, EC 1.1.1.37). Catalysed by malate dehydrogenase: NNO_0844.
- Pyruvate <=> Phosphoenolpyruvate. ATP + Pyruvate + H2O <=> AMP + Phosphoenolpyruvate + Orthophosphate (R00199, EC 2.7.9.2). Catalysed by pyruvate, water dikinase: NNO_1236.
- Phosphoenolpyruvate => Pyruvate. ATP + Pyruvate <=> ADP + Phosphoenolpyruvate (R00200, EC 2.7.1.40). Catalysed by pyruvate kinase: NNO_1216.
- Acetyl phosphate => Acetate. Acetyl phosphate + H2O <=> Acetate + Orthophosphate (R00317, EC 3.6.1.7). Catalysed by acylphosphatase: NNO_1086.
- Acetate <=> Acetyl adenylate. ATP + Acetate <=> Diphosphate + Acetyl adenylate (R00316, EC 6.2.1.1). Catalysed by acetyl-CoA synthetase: NNO_1565.
- Acetyl adenylate <=> Acetyl-CoA. Acetyl adenylate + CoA <=> AMP + Acetyl-CoA (R00236, EC 6.2.1.1). Catalysed by acetyl-CoA synthetase: NNO_1565.
- Pyruvate => Oxaloacetate. ATP + Pyruvate + HCO3- <=> ADP + Orthophosphate + Oxaloacetate (R00344, EC 6.4.1.1). Catalysed by pyruvate carboxylase subunit B: NNO_1528.
- Acetyl-CoA => Malonyl-CoA. ATP + Acetyl-CoA + HCO3- <=> ADP + Orthophosphate + Malonyl-CoA (R00742, EC 6.4.1.2). Catalysed by acetyl-CoA carboxylase, biotin carboxylase subunit: NNO_0139; acetyl-CoA carboxylase carboxyl transferase subunit alpha: NNO_0290; acetyl-CoA carboxylase carboxyl transferase subunit beta: NNO_0672; acetyl-CoA carboxylase biotin carboxyl carrier protein: NNO_0138.
- Acetyl-CoA => alpha-Isopropylmalate. alpha-Isopropylmalate + CoA <=> Acetyl-CoA + 3-Methyl-2-oxobutanoic acid + H2O (R01213, EC 2.3.3.13). Catalysed by 2-isopropylmalate synthase: NNO_0390.
- Oxaloacetate <=> Phosphoenolpyruvate. ATP + Oxaloacetate <=> ADP + Phosphoenolpyruvate + CO2 (R00341, EC 4.1.1.49). Catalysed by phosphoenolpyruvate carboxykinase (ATP): NNO_1693.
- Phosphoenolpyruvate => Pyruvate. Nucleoside triphosphate + Pyruvate <=> NDP + Phosphoenolpyruvate (R02320, EC 2.7.1.40). Catalysed by pyruvate kinase: NNO_1216.
- Oxaloacetate => Pyruvate. Oxaloacetate + 2 Sodium cation <=> Pyruvate + CO2 + 2 Sodium cation (R12212, EC 7.2.4.2). Catalysed by oxaloacetate decarboxylase (Na+ extruding) subunit gamma: NNO_1529; carboxybiotin decarboxylase: NNO_1527.
- (S)-Malate <=> Fumarate. (S)-Malate <=> Fumarate + H2O (R01082, EC 4.2.1.2). Catalysed by fumarate hydratase subunit alpha: NNO_0845; fumarate hydratase subunit beta: NNO_0846.
- (S)-Malate <=> Oxaloacetate. (S)-Malate + FAD <=> Oxaloacetate + FADH2 (R01257, EC 1.1.5.4). Catalysed by malate dehydrogenase (quinone): NNO_1377.
- (R)-S-Lactoylglutathione => (R)-Lactate. (R)-S-Lactoylglutathione + H2O <=> Glutathione + (R)-Lactate (R01736, EC 3.1.2.6). Catalysed by hydroxyacylglutathione hydrolase: NNO_0877.

Compounds on the reference map, across all species:
Pyruvate; Acetyl-CoA; Acetate; Oxaloacetate; Succinate; Formate; Thiamin diphosphate; Phosphoenolpyruvate; Malonyl-CoA; Acetaldehyde; Fumarate; (S)-Malate; (S)-Lactate; Acetyl phosphate; (R)-Lactate; Acetoacetyl-CoA; (S)-Lactaldehyde; Ethanol; Methylglyoxal; (R)-Lactaldehyde; (R)-2-Hydroxybutane-1,2,4-tricarboxylate; (R)-2-Ethylmalate; alpha-Isopropylmalate; Acetylenedicarboxylate; (R)-S-Lactoylglutathione; 2-Hydroxyethylenedicarboxylate; 2-(alpha-Hydroxyethyl)thiamine diphosphate; Acetyl adenylate; 2-Propylmalate; Enzyme N6-(lipoyl)lysine; Enzyme N6-(dihydrolipoyl)lysine; [Dihydrolipoyllysine-residue acetyltransferase] S-acetyldihydrolipoyllysine

Modules complete in this genome:
- Phosphate acetyltransferase-acetate kinase pathway, acetyl-CoA => acetate (M00579)
- Pyruvate oxidation, pyruvate => acetyl-CoA (M00307)

Related pathways:
- Glycolysis / Gluconeogenesis; Citrate cycle (TCA cycle); Fatty acid biosynthesis; Alanine, aspartate and glutamate metabolism; Glycine, serine and threonine metabolism; Valine, leucine and isoleucine biosynthesis; Lysine biosynthesis; Glyoxylate and dicarboxylate metabolism; Propanoate metabolism; Butanoate metabolism; Nicotinate and nicotinamide metabolism
